IMP biosynthesis via de novo pathway in Ureibacillus terrenus

Class: Purine metabolism. Proteins placed by automatic annotation (unreviewed entries).

Sub-pathway: IMP from 5-formamido-1-(5-phospho-D-ribosyl)imidazole-4-carboxamide
Step 1 of 1: IMP cyclohydrolase (EC 3.5.4.10); phosphoribosylaminoimidazolecarboxamide formyltransferase (EC 2.1.2.3). Genes: purH (FKZ59_12615, A0A540UXR2)
  IMP + H2O = 5-formamido-1-(5-phospho-D-ribosyl)imidazole-4-carboxamide [RHEA:18445]
  (6R)-10-formyltetrahydrofolate + 5-amino-1-(5-phospho-beta-D-ribosyl)imidazole-4-carboxamide = 5-formamido-1-(5-phospho-D-ribosyl)imidazole-4-carboxamide + (6S)-5,6,7,8-tetrahydrofolate [RHEA:22192]

Sub-pathway: N(1)-(5-phospho-D-ribosyl)glycinamide from 5-phospho-alpha-D-ribose 1-diphosphate
Step 1 of 2: amidophosphoribosyltransferase (EC 2.4.2.14). Genes: purF (FKZ59_12630, A0A540UXP0)
  5-phospho-beta-D-ribosylamine + L-glutamate + diphosphate = 5-phospho-alpha-D-ribose 1-diphosphate + L-glutamine + H2O [RHEA:14905]
Step 2 of 2: phosphoribosylamine--glycine ligase (EC 6.3.4.13). Genes: purD (FKZ59_12610, A0A540UXQ7)
  5-phospho-beta-D-ribosylamine + glycine + ATP = N(1)-(5-phospho-beta-D-ribosyl)glycinamide + ADP + phosphate + H(+) [RHEA:17453]

Sub-pathway: N(2)-formyl-N(1)-(5-phospho-D-ribosyl)glycinamide from N(1)-(5-phospho-D-ribosyl)glycinamide (10-formyl THF route)
Step 1 of 1: phosphoribosylglycinamide formyltransferase 1 (EC 2.1.2.2). Genes: purN (FKZ59_12620, A0A540UXM6)
  N(1)-(5-phospho-beta-D-ribosyl)glycinamide + (6R)-10-formyltetrahydrofolate = N(2)-formyl-N(1)-(5-phospho-beta-D-ribosyl)glycinamide + (6S)-5,6,7,8-tetrahydrofolate + H(+) [RHEA:15053]

Sub-pathway: 5-amino-1-(5-phospho-D-ribosyl)imidazole from N(2)-formyl-N(1)-(5-phospho-D-ribosyl)glycinamide
Step 1 of 2: phosphoribosylformylglycinamidine synthase (EC 6.3.5.3). Genes: purL (FKZ59_12635, A0A540UXN4), purS (FKZ59_12645, A0A540UXR1)
  N(2)-formyl-N(1)-(5-phospho-beta-D-ribosyl)glycinamide + L-glutamine + ATP + H2O = 2-formamido-N(1)-(5-O-phospho-beta-D-ribosyl)acetamidine + L-glutamate + ADP + phosphate + H(+) [RHEA:17129]
Step 1 of 2: phosphoribosylformylglycinamidine synthase (EC 6.3.5.3); glutaminase (EC 3.5.1.2). Genes: purQ (FKZ59_12640, A0A540UZ12)
  N(2)-formyl-N(1)-(5-phospho-beta-D-ribosyl)glycinamide + L-glutamine + ATP + H2O = 2-formamido-N(1)-(5-O-phospho-beta-D-ribosyl)acetamidine + L-glutamate + ADP + phosphate + H(+) [RHEA:17129]
  L-glutamine + H2O = L-glutamate + NH4(+) [RHEA:15889]
Step 2 of 2: phosphoribosylformylglycinamidine cyclo-ligase (EC 6.3.3.1). Genes: purM (FKZ59_12625, A0A540UXM7)
  2-formamido-N(1)-(5-O-phospho-beta-D-ribosyl)acetamidine + ATP = 5-amino-1-(5-phospho-beta-D-ribosyl)imidazole + ADP + phosphate + H(+) [RHEA:23032]

Sub-pathway: 5-amino-1-(5-phospho-D-ribosyl)imidazole-4-carboxylate from 5-amino-1-(5-phospho-D-ribosyl)imidazole (N5-CAIR route)
Step 1 of 2: 5-(carboxyamino)imidazole ribonucleotide synthase (EC 6.3.4.18). Genes: purK (FKZ59_12660, A0A540UXR7)
  5-amino-1-(5-phospho-beta-D-ribosyl)imidazole + hydrogencarbonate + ATP = 5-carboxyamino-1-(5-phospho-D-ribosyl)imidazole + ADP + phosphate + 2 H(+) [RHEA:19317]
Step 2 of 2: 5-(carboxyamino)imidazole ribonucleotide mutase (EC 5.4.99.18). Genes: purE (FKZ59_12665, A0A540UXS1)
  5-carboxyamino-1-(5-phospho-D-ribosyl)imidazole + H(+) = 5-amino-1-(5-phospho-D-ribosyl)imidazole-4-carboxylate [RHEA:13193]

Sub-pathway: 5-amino-1-(5-phospho-D-ribosyl)imidazole-4-carboxamide from 5-amino-1-(5-phospho-D-ribosyl)imidazole-4-carboxylate
Step 1 of 2: phosphoribosylaminoimidazolesuccinocarboxamide synthase (EC 6.3.2.6). Genes: purC (FKZ59_12935, A0A540UX19), purC (FKZ59_12650, A0A540UXP4)
  5-amino-1-(5-phospho-D-ribosyl)imidazole-4-carboxylate + L-aspartate + ATP = (2S)-2-[5-amino-1-(5-phospho-beta-D-ribosyl)imidazole-4-carboxamido]succinate + ADP + phosphate + 2 H(+) [RHEA:22628]
Step 2 of 2: adenylosuccinate lyase (EC 4.3.2.2). Genes: purB (FKZ59_12655, A0A540UXM2)
  (2S)-2-[5-amino-1-(5-phospho-beta-D-ribosyl)imidazole-4-carboxamido]succinate = 5-amino-1-(5-phospho-beta-D-ribosyl)imidazole-4-carboxamide + fumarate [RHEA:23920]
  N(6)-(1,2-dicarboxyethyl)-AMP = fumarate + AMP [RHEA:16853]
